Glutathione metabolism - Fuscovulum ytuae
KEGG pathway fyt00480
Organism: Fuscovulum ytuae (Prokaryotes > Bacteria > Alphaproteobacteria > Fuscovulum)
Genes are placed on KEGG's reference pathway by orthology. The organism may not use every step.
Only part of this genome's gene assignments is listed here.
Class: Metabolism > Metabolism of other amino acids

[Glutathione biosynthesis, glutamate => glutathione (module M00118, complete in this genome)]
Step 1: L-Glutamate => gamma-L-Glutamyl-L-cysteine. ATP + L-Glutamate + L-Cysteine <=> ADP + Orthophosphate + gamma-L-Glutamyl-L-cysteine (R00894, EC 6.3.2.2). Catalysed by glutamate---cysteine ligase: QF092_16195.
Step 2: gamma-L-Glutamyl-L-cysteine => Glutathione. ATP + gamma-L-Glutamyl-L-cysteine + Glycine <=> ADP + Orthophosphate + Glutathione (R00497, EC 6.3.2.3). Catalysed by glutathione synthase: gshB (QF092_09490).

[Further reactions]
- 5-Oxoproline => L-Glutamate. ATP + 5-Oxoproline + 2 H2O <=> ADP + Orthophosphate + L-Glutamate (R00251, EC 3.5.2.9). Catalysed by 5-oxoprolinase (ATP-hydrolysing) subunit A: QF092_01465, QF092_03260.
- NADPH + Glutathione disulfide => NADP+ + Glutathione. 2 Glutathione + NADP+ <=> Glutathione disulfide + NADPH + H+ (R00115, EC 1.8.1.7). Catalysed by glutathione reductase (NADPH): gor (QF092_08285).
- Glutathione => Glutathione disulfide. Hydrogen peroxide + 2 Glutathione <=> Glutathione disulfide + 2 H2O (R00274, EC 1.11.1.9). Catalysed by glutathione peroxidase: QF092_08230.
- Glutathione => Cys-Gly + L-Glutamate. Glutathione + H2O <=> Cys-Gly + L-Glutamate (R00494, EC 3.4.19.13). Catalysed by gamma-glutamyltranspeptidase / glutathione hydrolase: QF092_14085.
- Cys-Gly => Glycine + L-Cysteine. Cys-Gly + H2O <=> L-Cysteine + Glycine (R00899, EC 3.4.11.1, 3.4.11.2). Catalysed by leucyl aminopeptidase: QF092_02840, QF092_11145; aminopeptidase N: pepN (QF092_05450).
- Glutathione + L-Amino acid => (5-L-Glutamyl)-L-amino acid + Cys-Gly. Glutathione + L-Amino acid <=> Cys-Gly + (5-L-Glutamyl)-L-amino acid (R01262, EC 2.3.2.2). Catalysed by gamma-glutamyltranspeptidase / glutathione hydrolase: QF092_14085.
- RX + Glutathione => R-S-Glutathione. RX + Glutathione <=> Halide + R-S-Glutathione (R03522, EC 2.5.1.18). Catalysed by glutathione S-transferase: QF092_00490, QF092_01325, QF092_04855, QF092_08300, QF092_09155, QF092_09500, QF092_09665, QF092_10700, QF092_12395.
- R-S-Glutathione => R-S-Cysteinylglycine + L-Glutamate. R-S-Glutathione + H2O <=> R-S-Cysteinylglycine + L-Glutamate (R03916, EC 2.3.2.2). Catalysed by gamma-glutamyltranspeptidase / glutathione hydrolase: QF092_14085.
- R-S-Cysteinylglycine => S-Substituted L-cysteine + Glycine. R-S-Cysteinylglycine + H2O <=> S-Substituted L-cysteine + Glycine (R04951, EC 3.4.11.1, 3.4.11.2). Catalysed by leucyl aminopeptidase: QF092_02840, QF092_11145; aminopeptidase N: pepN.
- Glutathione <=> Cys-Gly + 5-Oxoproline (R11861, EC 4.3.2.7). Catalysed by glutathione-specific gamma-glutamylcyclotransferase: QF092_09960, QF092_18050.
- Glutathione => Glutathione disulfide. 2 Glutathione + ROOH <=> Glutathione disulfide + H2O + ROH (R12578, EC 1.11.1.27). Catalysed by glutaredoxin/glutathione-dependent peroxiredoxin: QF092_10755.
- NADP+ => NADPH. Isocitrate + NADP+ <=> 2-Oxoglutarate + CO2 + NADPH + H+ (R00267, EC 1.1.1.42). Catalysed by isocitrate dehydrogenase: QF092_03940.
- NADP+ => NADPH. beta-D-Glucose 6-phosphate + NADP+ <=> D-Glucono-1,5-lactone 6-phosphate + NADPH + H+ (R02736, EC 1.1.1.363, 1.1.1.49). Catalysed by glucose-6-phosphate 1-dehydrogenase: zwf (QF092_05060).
- L-Ornithine => Putrescine. L-Ornithine <=> Putrescine + CO2 (R00670, EC 4.1.1.17). Catalysed by ornithine decarboxylase: QF092_05395.

[Modules complete in this genome]
- Glutathione biosynthesis, glutamate => glutathione (M00118)
